Nitrogen metabolism in Allacma fusca

Class: Energy metabolism. Proteins placed by automatic annotation (unreviewed entries).

Member: glutamate synthase (NADH) (EC 1.4.1.14). Genes: AFUS01_LOCUS46601 (A0A8J2PXT8)
  2 L-glutamate + NAD(+) = L-glutamine + 2-oxoglutarate + NADH + H(+) [RHEA:13753]
